Organism: Oryza glaberrima
Source: PlantRegMap (part 2 of 5)
Method: promoter motif matches that lie in conserved elements or pass the FunTFBS conservation filter

Targets with a functional binding site (FunTFBS), continued:
ORGLA02G0149500, ORGLA11G0171000, ORGLA07G0086600, ORGLA08G0061700, ORGLA01G0217700, ORGLA08G0087700, ORGLA03G0137800, EPlOGLG00000010266, ORGLA05G0006200, ORGLA07G0139300, ORGLA08G0089500, ORGLA03G0313300, ORGLA03G0167000, ORGLA03G0191000, ORGLA11G0028700, ORGLA07G0164800, ORGLA12G0205900, ORGLA11G0115700, EPlOGLG00000040806, ORGLA02G0305500, ORGLA07G0179300, ORGLA01G0368100, ORGLA07G0262700, ORGLA03G0055500, ORGLA03G0065800,
ORGLA03G0210800, EPlOGLG00000019967, ORGLA02G0305700, ORGLA06G0187600, ORGLA09G0122100, ORGLA02G0008900, ORGLA03G0042200, ORGLA06G0175900, ORGLA01G0058300, ORGLA11G0040200, ORGLA09G0158000, ORGLA01G0155100, ORGLA03G0381100, EPlOGLG00000029461, ORGLA11G0051000, ORGLA08G0019900, ORGLA12G0160200, ORGLA05G0170800, ORGLA03G0047300, ORGLA03G0162100, ORGLA05G0109100, ORGLA02G0018200, ORGLA05G0011000, EPlOGLG00000018444, ORGLA12G0196700,
ORGLA01G0371200, ORGLA02G0117300, ORGLA07G0222800, ORGLA03G0313900, ORGLA02G0171500, ORGLA05G0028800, ORGLA02G0326200, ORGLA07G0228600, ORGLA01G0156300, EPlOGLG00000007243, ORGLA07G0167400, ORGLA07G0154400, ORGLA03G0376900, ORGLA02G0300200, EPlOGLG00000014378, ORGLA07G0176800, ORGLA01G0129400, ORGLA06G0183800, ORGLA03G0071000, ORGLA01G0334200, ORGLA12G0006400, ORGLA06G0172000, ORGLA01G0017600, ORGLA04G0096600, ORGLA12G0181900,
ORGLA06G0236200, ORGLA03G0186800, EPlOGLG00000001240, ORGLA08G0161200, ORGLA01G0379400, EPlOGLG00000035575, ORGLA09G0116400, ORGLA12G0081300, ORGLA01G0364300, ORGLA03G0253800, EPlOGLG00000024421, ORGLA11G0203600, ORGLA03G0085100, ORGLA03G0264800, ORGLA08G0081600, EPlOGLG00000001966, EPlOGLG00000004367, ORGLA01G0308800, ORGLA03G0287300, EPlOGLG00000012971, ORGLA07G0266600, ORGLA03G0320600, ORGLA11G0188200, ORGLA12G0048500, ORGLA01G0070300,
ORGLA10G0110300, ORGLA02G0284200, EPlOGLG00000034030, ORGLA03G0339200, ORGLA03G0270000, ORGLA01G0259100, ORGLA05G0187400, ORGLA05G0219900, ORGLA04G0087100, ORGLA01G0095200, ORGLA06G0007300, EPlOGLG00000015007, ORGLA08G0111800, ORGLA05G0169900, ORGLA01G0328700, EPlOGLG00000032226, ORGLA12G0101600, ORGLA08G0115100, ORGLA02G0229500, ORGLA07G0194600, ORGLA05G0164000, ORGLA11G0002700, ORGLA04G0100900, EPlOGLG00000007841, ORGLA05G0180900,
ORGLA07G0162400, ORGLA11G0222500, ORGLA05G0168600, ORGLA05G0045600, ORGLA03G0108700, ORGLA03G0010500, EPlOGLG00000002052, EPlOGLG00000008982, ORGLA05G0079200, ORGLA01G0069800, ORGLA12G0030100, ORGLA11G0165300, EPlOGLG00000038373, ORGLA01G0230300, ORGLA02G0098000, ORGLA05G0221000, ORGLA02G0041000, EPlOGLG00000032197, ORGLA06G0220000, ORGLA02G0036700, ORGLA08G0186600, ORGLA01G0214000, ORGLA01G0181500, ORGLA02G0025100, ORGLA08G0020100,
EPlOGLG00000033844, ORGLA03G0412400, ORGLA06G0201500, ORGLA01G0046800, EPlOGLG00000020531, ORGLA06G0002100, ORGLA02G0188900, ORGLA03G0332100, ORGLA06G0019600, ORGLA03G0076900, ORGLA03G0297700, EPlOGLG00000032764, ORGLA06G0018700, ORGLA06G0167800, ORGLA11G0115800, EPlOGLG00000032156, EPlOGLG00000017874, ORGLA04G0052900, ORGLA04G0047600, ORGLA01G0022300, ORGLA12G0002000, ORGLA03G0227900, ORGLA03G0061600, ORGLA03G0382700, ORGLA06G0090600,
ORGLA10G0141400, ORGLA07G0042900, ORGLA01G0284100, EPlOGLG00000030625, EPlOGLG00000028228, ORGLA03G0121600, ORGLA03G0224400, ORGLA04G0253300, ORGLA09G0098000, EPlOGLG00000007410, ORGLA03G0301300, ORGLA01G0267500, ORGLA01G0040400, EPlOGLG00000036147, ORGLA02G0035600, EPlOGLG00000034442, ORGLA02G0169300, EPlOGLG00000031357, ORGLA04G0100300, EPlOGLG00000001217, ORGLA08G0037800, ORGLA04G0175500, ORGLA03G0052900, ORGLA06G0136800, ORGLA04G0243400,
ORGLA05G0015300, EPlOGLG00000020065, ORGLA10G0094400, ORGLA02G0174100, EPlOGLG00000041022, ORGLA01G0098000, ORGLA02G0108600, EPlOGLG00000016413, ORGLA07G0249700, ORGLA03G0131100, ORGLA01G0247900, ORGLA02G0214300, ORGLA04G0226000, EPlOGLG00000019280, ORGLA05G0144600, ORGLA02G0269900, ORGLA02G0021000, EPlOGLG00000018941, ORGLA12G0120700, ORGLA07G0027500, ORGLA02G0083500, ORGLA08G0005200, ORGLA02G0059200, ORGLA07G0066800, ORGLA08G0139700,
ORGLA04G0221600, ORGLA07G0168900, ORGLA05G0058000, ORGLA08G0149300, ORGLA03G0401200, EPlOGLG00000003868, ORGLA02G0302800, ORGLA03G0110100, ORGLA04G0221900, ORGLA03G0071900, ORGLA03G0332400, ORGLA02G0096900, ORGLA11G0068500, EPlOGLG00000040656, ORGLA08G0077400, EPlOGLG00000034796, ORGLA07G0178700, ORGLA05G0085400, ORGLA01G0345200, ORGLA04G0080900, EPlOGLG00000040986, ORGLA02G0223300, ORGLA03G0009700, ORGLA12G0172100, ORGLA03G0152400,
EPlOGLG00000040982, ORGLA01G0300800, ORGLA04G0087200, ORGLA07G0134300, ORGLA05G0192600, ORGLA11G0028200, ORGLA01G0018300, ORGLA07G0034800, ORGLA04G0184500, ORGLA02G0191500, ORGLA02G0232200, ORGLA08G0121100, ORGLA09G0014400, EPlOGLG00000001023, ORGLA08G0165000, ORGLA05G0045100, ORGLA01G0287700, ORGLA09G0122400, EPlOGLG00000032305, ORGLA01G0259500, ORGLA02G0267700, EPlOGLG00000026989, ORGLA01G0112700, EPlOGLG00000003115, ORGLA02G0223700,
ORGLA12G0054900, ORGLA03G0213600, ORGLA02G0331400, ORGLA12G0148800, ORGLA10G0062200, ORGLA11G0038900, ORGLA03G0349100, EPlOGLG00000018801, ORGLA05G0133400, ORGLA01G0112100, EPlOGLG00000026969, ORGLA11G0094000, EPlOGLG00000011937, ORGLA01G0049700, EPlOGLG00000023476, ORGLA03G0306800, ORGLA12G0085600, ORGLA06G0128300, ORGLA01G0337900, ORGLA08G0018900, ORGLA05G0171500, EPlOGLG00000013794, EPlOGLG00000028022, ORGLA06G0062300, ORGLA03G0138700,
ORGLA03G0230300, EPlOGLG00000037605, ORGLA11G0011700, ORGLA03G0165600, ORGLA08G0128600, ORGLA02G0041400, ORGLA05G0166700, ORGLA03G0104000, ORGLA03G0356300, ORGLA02G0244400, ORGLA03G0037900, ORGLA02G0013800, ORGLA08G0012400, ORGLA01G0141400, ORGLA02G0068000, ORGLA02G0082900, ORGLA07G0019600, ORGLA08G0186800, EPlOGLG00000028552, ORGLA02G0323200, ORGLA07G0198900, EPlOGLG00000036174, ORGLA07G0139900, EPlOGLG00000019306, ORGLA07G0054600,
ORGLA06G0085300, EPlOGLG00000029974, ORGLA04G0004900, ORGLA03G0369500, ORGLA08G0024200, ORGLA02G0175100, ORGLA07G0234400, ORGLA04G0278100, ORGLA02G0139600, ORGLA01G0400300, EPlOGLG00000003179, ORGLA05G0185800, ORGLA02G0261800, ORGLA07G0263000, ORGLA12G0047700, EPlOGLG00000013551, ORGLA02G0175000, ORGLA07G0090200, ORGLA03G0300000, ORGLA01G0363100, EPlOGLG00000039291, ORGLA07G0086900, ORGLA01G0167300, EPlOGLG00000005464, ORGLA09G0023500,
ORGLA07G0074100, ORGLA05G0098700, ORGLA03G0312600, ORGLA01G0181300, ORGLA01G0388200, ORGLA04G0103100, ORGLA04G0107900, ORGLA06G0145700, EPlOGLG00000006568, ORGLA06G0048600, EPlOGLG00000025381, ORGLA02G0138800, ORGLA05G0051100, ORGLA11G0126300, ORGLA06G0108100, ORGLA06G0264700, ORGLA03G0349700, ORGLA07G0174300, ORGLA05G0187800, ORGLA06G0027600, ORGLA03G0035100, ORGLA05G0112300, ORGLA06G0049700, EPlOGLG00000033469, EPlOGLG00000020054,
ORGLA01G0211500, EPlOGLG00000029961, ORGLA09G0111300, ORGLA03G0035400, ORGLA06G0183300, ORGLA09G0039300, EPlOGLG00000033604, ORGLA11G0041000, EPlOGLG00000015582, ORGLA09G0028400, ORGLA07G0145200, ORGLA12G0153000, ORGLA01G0071800, ORGLA07G0188200, EPlOGLG00000030291, ORGLA02G0335800, ORGLA08G0074600, ORGLA01G0262200, ORGLA08G0000500, ORGLA02G0120800, ORGLA06G0234000, ORGLA03G0314700, ORGLA02G0263900, ORGLA09G0046600, ORGLA06G0165600,
ORGLA02G0093200, ORGLA12G0099600, ORGLA03G0165400, ORGLA07G0005700, ORGLA01G0097000, ORGLA02G0326300, ORGLA12G0138200, ORGLA04G0219400, ORGLA03G0328600, ORGLA05G0035700, ORGLA12G0184000, ORGLA05G0126300, EPlOGLG00000004692, ORGLA07G0091500, ORGLA05G0018400, ORGLA03G0096700, ORGLA08G0111700, ORGLA03G0187300, Ogl11g0018M24_2, EPlOGLG00000009007, ORGLA05G0191800, ORGLA02G0027800, ORGLA05G0174300, ORGLA08G0155600, ORGLA02G0178200,
ORGLA02G0332300, EPlOGLG00000001518, ORGLA05G0018500, ORGLA07G0046600, ORGLA08G0041500, ORGLA07G0195300, EPlOGLG00000016736, ORGLA04G0225100, ORGLA02G0252900, ORGLA11G0133100, ORGLA06G0295600, ORGLA03G0326400, ORGLA06G0216500, ORGLA07G0217200, ORGLA03G0366000, ORGLA12G0165800, ORGLA02G0168900, ORGLA01G0098700, ORGLA03G0239800, ORGLA12G0106200, ORGLA03G0028700, ORGLA11G0138900, EPlOGLG00000009283, ORGLA10G0112300, ORGLA06G0156600,
ORGLA02G0080200, EPlOGLG00000028647, ORGLA01G0179000, ORGLA05G0137300, ORGLA06G0082000, ORGLA03G0121700, ORGLA08G0090500, ORGLA11G0009100, EPlOGLG00000039568, ORGLA07G0160100, EPlOGLG00000029513, ORGLA03G0367700, EPlOGLG00000021379, ORGLA07G0192300, ORGLA07G0185300, ORGLA05G0166600, ORGLA05G0002500, ORGLA06G0193200, ORGLA03G0136400, ORGLA08G0084700, ORGLA02G0347800, ORGLA01G0155500, ORGLA05G0073900, EPlOGLG00000024413, ORGLA02G0036300,
EPlOGLG00000000947, ORGLA02G0324300, ORGLA03G0017300, ORGLA01G0171700, ORGLA11G0067700, ORGLA03G0009200, EPlOGLG00000029633, EPlOGLG00000040227, ORGLA04G0047300, ORGLA05G0032100, ORGLA05G0031000, ORGLA03G0267600, EPlOGLG00000012681, ORGLA03G0202100, ORGLA02G0184300, ORGLA06G0042800, ORGLA03G0006000, ORGLA08G0177200, ORGLA07G0215300, ORGLA03G0080800, EPlOGLG00000041002, ORGLA03G0223200, EPlOGLG00000001828, EPlOGLG00000008643, ORGLA07G0063000,
ORGLA11G0086900, ORGLA07G0130200, ORGLA01G0008300, ORGLA09G0078100, ORGLA03G0386200, ORGLA02G0134400, EPlOGLG00000040583, ORGLA09G0154100, ORGLA05G0110300, ORGLA01G0008000, ORGLA01G0062900, ORGLA02G0019800, ORGLA01G0168800, ORGLA04G0130400, ORGLA12G0139800, ORGLA06G0056600, ORGLA07G0027900, ORGLA06G0170200, ORGLA09G0114800, ORGLA08G0030500, ORGLA09G0095300, ORGLA12G0084000, ORGLA07G0125800, ORGLA08G0199800, EPlOGLG00000021378,
ORGLA05G0035100, ORGLA12G0034500, ORGLA11G0213700, EPlOGLG00000023444, ORGLA12G0080400, ORGLA11G0030100, ORGLA02G0209600, EPlOGLG00000018529, ORGLA03G0402900, ORGLA03G0360100, ORGLA01G0285800, ORGLA03G0064400, ORGLA02G0042900, EPlOGLG00000019595, ORGLA01G0173200, ORGLA03G0241800, EPlOGLG00000033778, EPlOGLG00000017961, ORGLA09G0025000, ORGLA04G0138700, ORGLA09G0152500, EPlOGLG00000005576, ORGLA10G0049500, ORGLA06G0178100, ORGLA01G0087300,
ORGLA07G0137500, ORGLA09G0161400, ORGLA02G0200000, ORGLA12G0072100, ORGLA03G0160700, EPlOGLG00000019973, ORGLA06G0088200, EPlOGLG00000008257, ORGLA08G0226300, EPlOGLG00000004765, ORGLA04G0004200, ORGLA06G0040700, EPlOGLG00000026066, ORGLA04G0147400, ORGLA05G0205100, ORGLA04G0258300, ORGLA06G0278800, ORGLA08G0112500, ORGLA03G0191300, EPlOGLG00000023067, ORGLA08G0065900, ORGLA04G0130300, ORGLA07G0060300, ORGLA01G0313600, ORGLA07G0035400,
EPlOGLG00000003695, ORGLA01G0071500, EPlOGLG00000018238, ORGLA05G0188300, EPlOGLG00000000789, ORGLA01G0090100, ORGLA04G0129900, EPlOGLG00000026814, ORGLA10G0112100, ORGLA06G0222500, ORGLA08G0063300, EPlOGLG00000012026, ORGLA04G0124200, ORGLA07G0056000, ORGLA09G0004000, ORGLA08G0053900, EPlOGLG00000008822, EPlOGLG00000019071, ORGLA03G0335000, ORGLA10G0007000, ORGLA05G0069800, ORGLA02G0069500, ORGLA02G0123200, ORGLA03G0096000, ORGLA04G0223800,
ORGLA01G0087100, ORGLA08G0001300, ORGLA01G0219000, ORGLA06G0265300, ORGLA05G0124100, ORGLA10G0018700, ORGLA12G0018500, ORGLA01G0388800, EPlOGLG00000017773, ORGLA10G0113700, ORGLA12G0010800, ORGLA10G0022300, ORGLA06G0053400, ORGLA05G0056300, ORGLA02G0334700, ORGLA07G0058500, ORGLA06G0049600, EPlOGLG00000030456, ORGLA06G0230300, ORGLA10G0103200, EPlOGLG00000019544, ORGLA05G0181500, ORGLA07G0039900, ORGLA11G0036500, EPlOGLG00000014193,
ORGLA04G0154200, ORGLA10G0105200, ORGLA04G0209500, EPlOGLG00000024607, ORGLA01G0310900, EPlOGLG00000021331, ORGLA09G0101300, ORGLA07G0231900, ORGLA12G0089600, ORGLA03G0217300, ORGLA12G0097100, ORGLA01G0180400, ORGLA01G0375100, ORGLA09G0092500, EPlOGLG00000040029, ORGLA08G0157600, ORGLA03G0223400, ORGLA11G0052400, ORGLA05G0229000, ORGLA06G0175700, ORGLA08G0088200, ORGLA02G0024000, ORGLA08G0154900, ORGLA06G0175600, ORGLA01G0293400,
ORGLA03G0161300, EPlOGLG00000004464, ORGLA06G0139900, ORGLA04G0246500, ORGLA05G0129500, ORGLA06G0231400, ORGLA02G0153500, ORGLA10G0068500, ORGLA11G0052800, ORGLA05G0186900, ORGLA01G0386800, ORGLA02G0322800, ORGLA04G0261900, ORGLA12G0158600, ORGLA04G0163700, ORGLA04G0257200, ORGLA01G0360300, EPlOGLG00000037280, ORGLA01G0339800, ORGLA10G0150800, ORGLA04G0103600, EPlOGLG00000016424, ORGLA06G0229100, ORGLA03G0081800, ORGLA07G0216600,
ORGLA01G0310400, ORGLA03G0136600, ORGLA03G0352600, ORGLA03G0048400, ORGLA08G0041900, ORGLA07G0125600, EPlOGLG00000038158, ORGLA07G0118500, ORGLA05G0187900, ORGLA03G0384900, ORGLA01G0315200, ORGLA05G0163500, ORGLA06G0184500, ORGLA04G0172500, ORGLA03G0126200, ORGLA10G0037400, EPlOGLG00000026681, ORGLA05G0139600, ORGLA01G0409100, ORGLA03G0229200, ORGLA01G0220700, EPlOGLG00000020268, ORGLA03G0146700, ORGLA09G0118800, ORGLA02G0267500,
ORGLA05G0130300, ORGLA02G0343400, EPlOGLG00000031715, EPlOGLG00000032598, ORGLA03G0212500, EPlOGLG00000020223, ORGLA11G0032900, ORGLA03G0219200, ORGLA02G0275000, ORGLA06G0117500, ORGLA07G0244900, ORGLA03G0005400, ORGLA01G0045200, ORGLA03G0356500, ORGLA04G0243900, ORGLA12G0031500, ORGLA08G0178700, EPlOGLG00000034065, ORGLA06G0144600, ORGLA03G0280000, EPlOGLG00000001529, EPlOGLG00000002859, ORGLA07G0252000, ORGLA11G0037000, ORGLA06G0096100,
EPlOGLG00000018454, ORGLA03G0014900, ORGLA01G0054500, ORGLA08G0138700, ORGLA12G0023100, ORGLA07G0180000, ORGLA05G0172800, ORGLA07G0191500, ORGLA06G0119500, ORGLA10G0028400, ORGLA05G0210200, ORGLA04G0223500, ORGLA01G0352200, ORGLA04G0124600, EPlOGLG00000033951, ORGLA03G0211700, ORGLA02G0156800, ORGLA07G0031500, ORGLA02G0093300, ORGLA02G0023400, EPlOGLG00000041035, ORGLA10G0067900, ORGLA10G0016000, ORGLA03G0353400, ORGLA02G0014500,
ORGLA11G0190100, ORGLA04G0069000, ORGLA12G0045300, ORGLA07G0125900, ORGLA11G0135500, ORGLA10G0042600, ORGLA03G0299300, ORGLA06G0075500, EPlOGLG00000023790, ORGLA06G0154000, ORGLA08G0118900, EPlOGLG00000008105, ORGLA06G0070200, ORGLA07G0266300, ORGLA06G0235400, ORGLA09G0095600, EPlOGLG00000020476, EPlOGLG00000000162, ORGLA05G0208900, ORGLA06G0039000, ORGLA04G0269800, ORGLA06G0146800, EPlOGLG00000020059, ORGLA03G0032900, ORGLA02G0284400,
ORGLA05G0190900, ORGLA03G0365700, ORGLA02G0182300, ORGLA02G0200700, ORGLA12G0051400, ORGLA02G0274500, ORGLA10G0128400, ORGLA11G0046100, ORGLA06G0088100, ORGLA01G0166100, ORGLA08G0134100, ORGLA07G0059000, ORGLA12G0077500, ORGLA07G0215000, EPlOGLG00000032243, EPlOGLG00000012546, ORGLA04G0045800, EPlOGLG00000019684, ORGLA01G0055300, ORGLA08G0216000, EPlOGLG00000030791, ORGLA05G0223100, ORGLA02G0019300, ORGLA07G0039600, ORGLA02G0305400,
EPlOGLG00000018817, EPlOGLG00000023937, EPlOGLG00000001216, ORGLA12G0153800, ORGLA07G0238400, ORGLA12G0197600, ORGLA10G0066900, ORGLA06G0134700, ORGLA08G0005800, ORGLA10G0144200, ORGLA02G0209000, ORGLA03G0081000, ORGLA12G0114300, ORGLA03G0057700, ORGLA09G0117600, ORGLA04G0037200, ORGLA03G0173000, ORGLA07G0002400, ORGLA06G0211300, ORGLA09G0099300, ORGLA11G0076700, ORGLA06G0013700, ORGLA12G0067700, ORGLA01G0106300, ORGLA03G0239400,
ORGLA02G0098100, EPlOGLG00000030445, EPlOGLG00000030799, ORGLA01G0354700, ORGLA03G0353300, ORGLA02G0014100, ORGLA07G0059900, ORGLA02G0356800, EPlOGLG00000009655, ORGLA07G0170100, ORGLA03G0017500, ORGLA09G0058000, ORGLA03G0407900, ORGLA07G0209800, ORGLA02G0288700, ORGLA08G0186900, EPlOGLG00000029987, ORGLA03G0040800, ORGLA06G0118200, ORGLA05G0015600, ORGLA08G0150400, ORGLA07G0208500, EPlOGLG00000020523, EPlOGLG00000001945, ORGLA09G0045300,
ORGLA07G0167500, ORGLA03G0267800, ORGLA01G0396400, ORGLA01G0402900, ORGLA04G0050700, ORGLA01G0046700, ORGLA12G0141300, EPlOGLG00000026200, ORGLA03G0142300, ORGLA09G0001400, ORGLA07G0106100, ORGLA05G0097200, ORGLA10G0045000, ORGLA07G0137300, ORGLA05G0083500, ORGLA10G0024700, EPlOGLG00000003920, ORGLA03G0052600, EPlOGLG00000028176, ORGLA01G0239300, ORGLA02G0343500, ORGLA03G0134700, ORGLA03G0075000, ORGLA01G0228300, ORGLA05G0132300,
ORGLA09G0061400, ORGLA07G0020100, ORGLA07G0251300, ORGLA12G0135600, ORGLA04G0182700, EPlOGLG00000014926, ORGLA02G0247200, ORGLA05G0178900, ORGLA07G0196900, ORGLA03G0362300, ORGLA02G0306300, EPlOGLG00000024591, EPlOGLG00000007813, ORGLA01G0183200, ORGLA02G0190400, ORGLA01G0163000, ORGLA12G0166700, ORGLA02G0023300, ORGLA03G0239900, EPlOGLG00000035814, EPlOGLG00000031819, EPlOGLG00000018869, ORGLA12G0080900, ORGLA03G0238400, ORGLA02G0064200,
ORGLA04G0151200, ORGLA06G0224200, ORGLA03G0166900, EPlOGLG00000019996, ORGLA09G0157500, ORGLA07G0099600, ORGLA10G0088500, ORGLA03G0181300, ORGLA07G0066500, ORGLA03G0012100, ORGLA10G0026800, ORGLA03G0046200, EPlOGLG00000027515, ORGLA11G0088500, EPlOGLG00000029539, ORGLA09G0074000, ORGLA04G0277000, ORGLA06G0023500, ORGLA08G0133100, ORGLA08G0189300, ORGLA03G0010700, ORGLA02G0254700, ORGLA04G0079400, ORGLA08G0108000, ORGLA12G0161400,
ORGLA08G0179000, ORGLA12G0001400, EPlOGLG00000025604, EPlOGLG00000039284, EPlOGLG00000031506, ORGLA01G0187600, ORGLA03G0293900, EPlOGLG00000005577, ORGLA08G0072700, ORGLA07G0170200, EPlOGLG00000016703, ORGLA12G0089400, ORGLA06G0228300, ORGLA06G0145200, ORGLA06G0276200, ORGLA07G0056900, ORGLA09G0114600, ORGLA02G0191400, ORGLA02G0077900, ORGLA03G0142100, ORGLA04G0226900, ORGLA07G0266400, ORGLA03G0122100, ORGLA02G0203700, ORGLA08G0217200,
ORGLA05G0008700, ORGLA03G0259100, ORGLA05G0051300, EPlOGLG00000016485, ORGLA04G0012700, ORGLA09G0091100, ORGLA01G0391100, ORGLA09G0060900, ORGLA01G0074600, EPlOGLG00000003093, ORGLA03G0294300, ORGLA07G0141300, EPlOGLG00000034960, ORGLA01G0010500, ORGLA11G0159300, ORGLA09G0155500, ORGLA03G0053000, ORGLA12G0203400, ORGLA01G0030500, ORGLA03G0408200, EPlOGLG00000034515, ORGLA02G0301300, ORGLA06G0076000, ORGLA08G0032000, ORGLA02G0224800,
ORGLA09G0154600, ORGLA11G0164700, EPlOGLG00000001622, EPlOGLG00000039367, ORGLA09G0079400, ORGLA03G0323500, ORGLA07G0191600, ORGLA05G0134400, ORGLA01G0400000, ORGLA01G0203500, ORGLA12G0124400, ORGLA03G0116100, EPlOGLG00000018216, ORGLA12G0146000, ORGLA09G0124200, EPlOGLG00000008897, ORGLA07G0072000, ORGLA01G0088800, ORGLA01G0038500, EPlOGLG00000013402, EPlOGLG00000037539, ORGLA03G0407400, ORGLA03G0377800, ORGLA03G0180900, ORGLA03G0218000,
ORGLA02G0137900, ORGLA11G0020800, ORGLA02G0125200, ORGLA05G0228800, ORGLA03G0114700, ORGLA02G0268100, ORGLA11G0068800, ORGLA11G0033000, ORGLA09G0155600, ORGLA08G0177900, ORGLA02G0070700, EPlOGLG00000026739, ORGLA03G0159900, ORGLA04G0199700, ORGLA03G0014100, ORGLA03G0037300, ORGLA07G0179500, ORGLA03G0348300, ORGLA03G0087800, EPlOGLG00000004437, ORGLA12G0099500, ORGLA08G0092100, ORGLA12G0137700, ORGLA01G0266100, ORGLA06G0288200,
ORGLA05G0029200, ORGLA03G0322400, ORGLA12G0085800, ORGLA05G0229500, EPlOGLG00000018603, ORGLA01G0395700, EPlOGLG00000015360, EPlOGLG00000000154, ORGLA05G0148100, ORGLA02G0160800, ORGLA02G0093000, ORGLA11G0037700, ORGLA08G0007000, ORGLA07G0193800, ORGLA09G0022500, ORGLA01G0044500, ORGLA04G0219600, ORGLA01G0185100, ORGLA07G0023400, ORGLA03G0165800, ORGLA07G0174400, ORGLA07G0264100, EPlOGLG00000023123, ORGLA04G0024200, ORGLA03G0168100,
ORGLA04G0263300, ORGLA06G0136700, ORGLA11G0045400, ORGLA03G0002100, ORGLA04G0112300, ORGLA04G0121000, ORGLA02G0177800, ORGLA09G0143400, ORGLA02G0164100, ORGLA05G0030900, ORGLA07G0047500, EPlOGLG00000004339, ORGLA03G0408900, ORGLA09G0138400, ORGLA04G0074800, ORGLA03G0175600, ORGLA08G0195500, EPlOGLG00000016080, ORGLA12G0140800, ORGLA06G0239100, ORGLA05G0167300, ORGLA05G0043500, ORGLA03G0193600, EPlOGLG00000012424, ORGLA02G0191700,
ORGLA01G0064900, ORGLA01G0240800, ORGLA03G0087100, ORGLA11G0156800, ORGLA05G0031200, ORGLA12G0056900, ORGLA03G0364800, ORGLA05G0016600, EPlOGLG00000040389, ORGLA04G0216900, ORGLA03G0313000, ORGLA02G0295100, ORGLA04G0132000, EPlOGLG00000039646, EPlOGLG00000012977, ORGLA05G0142400, ORGLA08G0086100, ORGLA11G0108300, ORGLA11G0108600, ORGLA03G0163400, ORGLA06G0289000, ORGLA06G0256200, ORGLA10G0124000, ORGLA04G0245300, ORGLA03G0133500,
ORGLA03G0172500, EPlOGLG00000017074, ORGLA07G0188500, ORGLA02G0022400, ORGLA01G0048400, ORGLA03G0343800, ORGLA06G0128000, EPlOGLG00000037825, ORGLA07G0171400, EPlOGLG00000030019, ORGLA06G0011700, ORGLA07G0085300, EPlOGLG00000033396, ORGLA05G0216600, ORGLA01G0037200, ORGLA05G0174200, ORGLA02G0306900, ORGLA11G0116200, ORGLA05G0052100, ORGLA05G0228000, ORGLA03G0288800, ORGLA08G0079500, ORGLA04G0017700, ORGLA08G0022200, ORGLA08G0184600,
ORGLA10G0090300, ORGLA07G0099300, ORGLA05G0233100, ORGLA06G0058600, ORGLA04G0085200, ORGLA12G0045900, ORGLA04G0011300, ORGLA06G0010400, ORGLA03G0333600, ORGLA09G0181300, ORGLA01G0153400, ORGLA04G0101100, ORGLA04G0074400, ORGLA02G0169000, ORGLA03G0121300, EPlOGLG00000003009, ORGLA03G0365900, ORGLA05G0146200, ORGLA04G0099300, ORGLA08G0028200, ORGLA01G0086100, EPlOGLG00000015030, ORGLA05G0039500, ORGLA02G0047100, EPlOGLG00000021756,
ORGLA01G0067500, ORGLA04G0062200, ORGLA03G0331200, ORGLA05G0008500, ORGLA10G0144900, ORGLA05G0090100, ORGLA09G0019000, EPlOGLG00000038924, ORGLA06G0042600, ORGLA05G0012800, ORGLA06G0211000, ORGLA02G0263000, ORGLA09G0058900, ORGLA07G0091100, ORGLA03G0025100, ORGLA01G0057500, ORGLA01G0005700, ORGLA03G0360400, ORGLA09G0122800, ORGLA01G0308000, ORGLA01G0165700, ORGLA04G0182200, ORGLA03G0177300, ORGLA06G0177400, ORGLA03G0099300,
ORGLA05G0164700, ORGLA08G0091200, ORGLA07G0001100, ORGLA12G0054000, ORGLA04G0218300, ORGLA06G0118300, ORGLA02G0092200, ORGLA07G0171900, ORGLA03G0227400, ORGLA12G0011900, ORGLA11G0008400, ORGLA01G0286900, ORGLA02G0016800, ORGLA01G0237900, ORGLA05G0138300, ORGLA05G0046000, ORGLA04G0253000

Targets with a motif in a conserved element (5579):
ORGLA07G0195000, ORGLA06G0210500, EPlOGLG00000029293, ORGLA03G0319300, ORGLA09G0014000, ORGLA06G0194300, EPlOGLG00000004011, ORGLA03G0109000, EPlOGLG00000020231, ORGLA08G0179200, EPlOGLG00000020638, ORGLA03G0306000, EPlOGLG00000031812, ORGLA05G0001500, ORGLA02G0291900, EPlOGLG00000018459, ORGLA06G0140900, EPlOGLG00000020282, ORGLA11G0156600, ORGLA01G0290600, ORGLA09G0151900, ORGLA02G0231900, ORGLA02G0225200, ORGLA05G0099300, ORGLA07G0173500,
ORGLA12G0041600, ORGLA01G0181800, ORGLA01G0233800, ORGLA02G0186900, ORGLA02G0178600, ORGLA11G0169100, ORGLA03G0128100, ORGLA06G0063300, EPlOGLG00000040383, EPlOGLG00000035846, ORGLA06G0163800, EPlOGLG00000025951, ORGLA10G0139700, ORGLA04G0149200, EPlOGLG00000034169, ORGLA09G0016600, ORGLA04G0084700, ORGLA01G0217800, ORGLA12G0079300, ORGLA05G0215800, ORGLA02G0063000, EPlOGLG00000010302, ORGLA09G0152400, EPlOGLG00000019131, ORGLA05G0122800,
ORGLA05G0039600, ORGLA01G0024400, EPlOGLG00000033010, ORGLA12G0104200, ORGLA07G0004100, ORGLA05G0154700, EPlOGLG00000036978, ORGLA08G0033100, ORGLA06G0016300, ORGLA12G0035600, EPlOGLG00000012481, ORGLA12G0205100, ORGLA04G0215800, ORGLA09G0180600, ORGLA03G0177200, ORGLA06G0174400, ORGLA05G0088600, ORGLA04G0083100, ORGLA02G0294300, ORGLA05G0229700, ORGLA12G0000500, ORGLA05G0174900, ORGLA03G0120200, ORGLA01G0262500, EPlOGLG00000020861,
ORGLA01G0244000, ORGLA04G0263700, ORGLA03G0155700, ORGLA12G0164700, ORGLA01G0090300, ORGLA02G0049300, ORGLA01G0300300, ORGLA05G0079000, ORGLA04G0201100, ORGLA03G0144000, ORGLA03G0074400, ORGLA09G0080200, ORGLA05G0225600, EPlOGLG00000019625, ORGLA05G0056400, ORGLA04G0048700, ORGLA10G0137900, ORGLA07G0160200, ORGLA06G0112500, ORGLA12G0133800, ORGLA04G0255500, ORGLA03G0104800, ORGLA05G0239100, ORGLA02G0054500, ORGLA08G0202100,
ORGLA07G0007600, ORGLA10G0042400, ORGLA04G0140700, EPlOGLG00000002214, ORGLA07G0113600, ORGLA08G0227000, ORGLA06G0152500, ORGLA03G0153300, ORGLA09G0135800, ORGLA04G0268900, ORGLA11G0073200, ORGLA03G0316600, EPlOGLG00000041007, ORGLA05G0134500, ORGLA02G0018400, ORGLA06G0223400, ORGLA10G0114300, ORGLA05G0102100, ORGLA03G0186500, EPlOGLG00000020932, ORGLA08G0081500, ORGLA08G0108600, ORGLA05G0026400, ORGLA08G0150100, ORGLA04G0054000,
EPlOGLG00000001608, ORGLA10G0129900, EPlOGLG00000025588, ORGLA06G0086900, ORGLA02G0227000, EPlOGLG00000002103, ORGLA06G0132900, EPlOGLG00000009768, ORGLA08G0005400, EPlOGLG00000035048, EPlOGLG00000014933, ORGLA06G0197800, EPlOGLG00000020210, ORGLA01G0232100, ORGLA04G0246100, ORGLA06G0166400, ORGLA05G0044100, ORGLA06G0223700, ORGLA05G0206500, ORGLA07G0251700, ORGLA08G0159800, ORGLA06G0074600, EPlOGLG00000020189, ORGLA06G0151800, ORGLA07G0081800,
ORGLA10G0145400, ORGLA05G0208700, ORGLA11G0054000, ORGLA04G0254000, ORGLA02G0298200, ORGLA08G0109300, ORGLA01G0166900, ORGLA06G0277200, EPlOGLG00000015591, EPlOGLG00000017970, ORGLA08G0138000, ORGLA07G0245200, ORGLA03G0321800, ORGLA09G0137000, ORGLA06G0169800, ORGLA01G0292300, ORGLA06G0088500, ORGLA07G0092500, ORGLA03G0345200, EPlOGLG00000037203, ORGLA01G0230700, ORGLA02G0241900, ORGLA04G0252400, ORGLA02G0237000, ORGLA12G0197500,
ORGLA11G0006400, ORGLA07G0040400, ORGLA02G0009400, ORGLA07G0150100, ORGLA04G0179900, ORGLA05G0111300, ORGLA02G0360300, ORGLA03G0096500, ORGLA01G0234900, ORGLA06G0212500, ORGLA03G0242300, ORGLA07G0132900, ORGLA05G0166000, EPlOGLG00000020205, ORGLA06G0178200, EPlOGLG00000006727, ORGLA03G0091200, ORGLA03G0113000, ORGLA12G0115700, ORGLA01G0105500, ORGLA02G0323700, EPlOGLG00000018182, ORGLA01G0392100, EPlOGLG00000041063, ORGLA06G0230400,
EPlOGLG00000034768, ORGLA07G0213400, ORGLA01G0159400, ORGLA06G0062700, ORGLA09G0013700, EPlOGLG00000005387, ORGLA01G0160200, ORGLA10G0140800, ORGLA03G0162500, ORGLA05G0033000, ORGLA07G0073500, ORGLA04G0268400, ORGLA02G0342800, ORGLA03G0320000, ORGLA08G0216800, ORGLA06G0144000, ORGLA06G0219800, ORGLA11G0044300, ORGLA09G0094700, ORGLA03G0226000, ORGLA01G0060700, ORGLA04G0102200, EPlOGLG00000024576, ORGLA12G0099700, ORGLA04G0045400,
ORGLA01G0075200, ORGLA02G0317600, ORGLA06G0076700, ORGLA04G0118700, EPlOGLG00000017177, ORGLA03G0348200, ORGLA08G0154100, ORGLA11G0030600, ORGLA06G0017900, ORGLA01G0376600, EPlOGLG00000015168, ORGLA02G0182200, ORGLA03G0417400, EPlOGLG00000003743, ORGLA04G0252000, ORGLA02G0012700, ORGLA06G0193100, ORGLA07G0245900, ORGLA05G0235900, ORGLA03G0104200, ORGLA01G0338200, ORGLA06G0057700, ORGLA07G0144400, ORGLA01G0334800, ORGLA11G0008900,
ORGLA09G0124800, ORGLA07G0238500, ORGLA06G0017400, ORGLA07G0199300, ORGLA08G0000400, EPlOGLG00000024140, ORGLA07G0009900, ORGLA05G0169600, ORGLA12G0077700, ORGLA12G0146800, ORGLA02G0331000, EPlOGLG00000028341, ORGLA01G0071300, ORGLA06G0232400, ORGLA05G0230500, ORGLA04G0041100, ORGLA10G0103800, ORGLA01G0106100, ORGLA02G0327800, ORGLA04G0167500, ORGLA05G0209600, ORGLA07G0180800, ORGLA04G0131600, ORGLA06G0152300, ORGLA08G0071700,
ORGLA04G0089900, ORGLA01G0096900, ORGLA04G0173700, ORGLA03G0119100, ORGLA01G0359300, ORGLA03G0199700, ORGLA09G0169600, ORGLA11G0141700, ORGLA01G0235100, EPlOGLG00000002620, ORGLA04G0157900, ORGLA06G0297600, EPlOGLG00000031476, ORGLA05G0013600, ORGLA01G0179400, ORGLA11G0045100, ORGLA05G0207300, ORGLA07G0135900, ORGLA04G0091500, ORGLA12G0117300, EPlOGLG00000024866, ORGLA08G0000300, ORGLA12G0116900, ORGLA01G0166700, ORGLA05G0092400,
ORGLA03G0073200, ORGLA08G0185000, ORGLA01G0282900, ORGLA04G0241500, ORGLA03G0260300, ORGLA06G0286600, EPlOGLG00000016140, ORGLA03G0340600, ORGLA06G0164000, ORGLA03G0388200, ORGLA06G0092400, ORGLA02G0057700, ORGLA03G0264100, ORGLA07G0254700, ORGLA08G0034700, ORGLA07G0145500, ORGLA12G0040400, ORGLA09G0003800, ORGLA02G0020800, ORGLA02G0214400, ORGLA08G0144300, ORGLA05G0093600, ORGLA01G0148000, EPlOGLG00000013263, ORGLA12G0135800,
ORGLA03G0361700, ORGLA08G0024400, EPlOGLG00000003098, EPlOGLG00000021812, ORGLA12G0054300, ORGLA05G0123400, ORGLA06G0058200, EPlOGLG00000029337, EPlOGLG00000029675, ORGLA06G0226300, ORGLA12G0148100, ORGLA02G0023700, ORGLA04G0267200, ORGLA06G0195200, ORGLA02G0319400, ORGLA09G0112000, ORGLA02G0286800, ORGLA02G0323000, ORGLA03G0089100, ORGLA04G0238100, ORGLA01G0276300, ORGLA11G0114600, ORGLA01G0194900, ORGLA03G0336300, EPlOGLG00000007538,
ORGLA02G0258400, ORGLA05G0131300, ORGLA09G0138300, ORGLA08G0040900, ORGLA11G0082300, ORGLA01G0261900, EPlOGLG00000007492, ORGLA04G0219800, ORGLA02G0041300, ORGLA06G0010500, EPlOGLG00000020073, EPlOGLG00000006181, ORGLA06G0140300, ORGLA02G0268200, ORGLA07G0187300, ORGLA03G0360600, EPlOGLG00000013446, ORGLA11G0062400, EPlOGLG00000019976, ORGLA12G0033200, EPlOGLG00000010962, ORGLA01G0277800, EPlOGLG00000037935, ORGLA07G0123200, ORGLA06G0191600,
ORGLA09G0000700, EPlOGLG00000012875, ORGLA05G0056000, ORGLA04G0138200, EPlOGLG00000030099, ORGLA12G0043800, ORGLA06G0145900, ORGLA03G0281200, ORGLA01G0343300, ORGLA02G0013200, ORGLA07G0047400, EPlOGLG00000025721, ORGLA02G0176200, ORGLA10G0040400, ORGLA01G0264100, ORGLA01G0236900, ORGLA05G0207000, ORGLA07G0130400, ORGLA02G0236700, ORGLA01G0361000, ORGLA05G0243900, ORGLA03G0133900, ORGLA03G0275400, EPlOGLG00000034707, ORGLA03G0324900,
ORGLA01G0187900, ORGLA01G0259200, EPlOGLG00000017941, ORGLA12G0153300, ORGLA06G0004800, ORGLA11G0030500, ORGLA02G0272700, EPlOGLG00000019416, ORGLA05G0073500, MENG, ORGLA08G0104300, ORGLA03G0166600, ORGLA02G0239200, ORGLA01G0029000, ORGLA01G0117000, ORGLA05G0162600, EPlOGLG00000016726, ORGLA03G0153700, ORGLA05G0003600, ORGLA01G0225700, ORGLA01G0042500, ORGLA05G0194200, EPlOGLG00000040258, ORGLA07G0120000, ORGLA07G0027600,
ORGLA01G0308600, ORGLA01G0171100, ORGLA02G0068200, ORGLA05G0171400, ORGLA08G0184800, ORGLA05G0224200, ORGLA05G0174800, ORGLA03G0142900, EPlOGLG00000020289, EPlOGLG00000024955, ORGLA06G0172700, EPlOGLG00000002326, ORGLA10G0030300, ORGLA08G0158600, ORGLA06G0250500, ORGLA09G0034700, ORGLA02G0311800, ORGLA04G0171800, ORGLA07G0096000, ORGLA02G0335700, ORGLA03G0114500, ORGLA01G0058000, ORGLA01G0029100, EPlOGLG00000030524, EPlOGLG00000026307,
ORGLA08G0004200, ORGLA01G0127300, ORGLA04G0160400, ORGLA12G0017600, ORGLA05G0206000, ORGLA06G0095000, ORGLA08G0064700, ORGLA01G0328900, ORGLA07G0100400, ORGLA11G0179800, ORGLA04G0039900, ORGLA03G0379800, ORGLA11G0010400, ORGLA02G0045600, EPlOGLG00000026818, ORGLA08G0131900, ORGLA12G0026500, ORGLA08G0064600, ORGLA02G0165300, ORGLA11G0121700, ORGLA04G0162900, ORGLA02G0199300, ORGLA10G0115700, EPlOGLG00000012002, ORGLA03G0357200,
EPlOGLG00000031484, ORGLA11G0034000, ORGLA01G0398100, EPlOGLG00000031408, ORGLA07G0147400, ORGLA06G0050600, ORGLA11G0048100, ORGLA11G0062700, ORGLA01G0248800, ORGLA09G0008700, ORGLA05G0198500, ORGLA05G0232600, ORGLA01G0323500, ORGLA03G0324600, EPlOGLG00000003139, ORGLA06G0226400, ORGLA06G0236100, ORGLA07G0157000, ORGLA12G0001500, ORGLA04G0118900, EPlOGLG00000020194, ORGLA09G0054900, ORGLA06G0089900, ORGLA01G0365900, ORGLA02G0317300

Regulon: ORGLA02G0226700 targets
